A KEGG organism pathway
Organism: Subtercola sp. PAMC28395 (Prokaryotes > Bacteria > Actinomycetota > Subtercola)
The steps and any description are KEGG's general ones. This genome's genes are matched to them by orthology.

Reactions
  Propanoyl-CoA <=> Propenoyl-CoA. Propanoyl-CoA + Oxygen <=> Propenoyl-CoA + Hydrogen peroxide (R12356, EC 1.3.3.6). Catalysed by acyl-CoA oxidase: KPL76_02285.
  3-Oxopropanoate => Acetyl-CoA. 3-Oxopropanoate + CoA + NAD+ <=> Acetyl-CoA + CO2 + NADH + H+ (R00705, EC 1.2.1.18, 1.2.1.27). Catalysed by malonate-semialdehyde dehydrogenase (acetylating) / methylmalonate-semialdehyde dehydrogenase: KPL76_01640, KPL76_13715.
  3-Oxopropanoate => Acetyl-CoA. 3-Oxopropanoate + CoA + NADP+ <=> Acetyl-CoA + CO2 + NADPH + H+ (R00706, EC 1.2.1.18). Catalysed by malonate-semialdehyde dehydrogenase (acetylating) / methylmalonate-semialdehyde dehydrogenase: KPL76_01640, KPL76_13715.
  Propanoyl-CoA => (S)-Methylmalonyl-CoA. ATP + Propanoyl-CoA + HCO3- <=> ADP + Orthophosphate + (S)-Methylmalonyl-CoA (R01859, EC 6.4.1.3). Catalysed by acetyl-CoA/propionyl-CoA/long-chain acyl-CoA carboxylase, biotin carboxylase, biotin carboxyl carrier protein: KPL76_06565; propionyl-CoA/long-chain acyl-CoA carboxylase carboxyl transferase subunit: KPL76_06600.
  Oxaloacetate + Propanoyl-CoA <=> 2-Methylcitrate. 2-Methylcitrate + CoA <=> Propanoyl-CoA + Oxaloacetate + H2O (R00931, EC 2.3.3.5). Catalysed by 2-methylcitrate synthase: KPL76_03330.
  2-Methylcitrate => (Z)-But-2-ene-1,2,3-tricarboxylate. 2-Methylcitrate <=> (Z)-But-2-ene-1,2,3-tricarboxylate + H2O (R04424, EC 4.2.1.79). Catalysed by 2-methylcitrate dehydratase: KPL76_03340.
  (Z)-But-2-ene-1,2,3-tricarboxylate <=> (2S,3R)-3-Hydroxybutane-1,2,3-tricarboxylate. (2S,3R)-3-Hydroxybutane-1,2,3-tricarboxylate <=> (Z)-But-2-ene-1,2,3-tricarboxylate + H2O (R04425, EC 4.2.1.99). Catalysed by aconitate hydratase A / 2-methylisocitrate dehydratase: acnA (KPL76_11855).
  (2S,3R)-3-Hydroxybutane-1,2,3-tricarboxylate <=> Succinate. (2S,3R)-3-Hydroxybutane-1,2,3-tricarboxylate <=> Pyruvate + Succinate (R00409, EC 4.1.3.30). Catalysed by isocitrate/methylisocitrate lyase: KPL76_13695; methylisocitrate lyase: prpB (KPL76_03335).
  Propanoyl-CoA <=> Propionyladenylate. Propionyladenylate + CoA <=> AMP + Propanoyl-CoA (R00926, EC 6.2.1.1, 6.2.1.17). Catalysed by acetyl-CoA synthetase: acs (KPL76_01140), KPL76_01495, acs (KPL76_05120), acs (KPL76_06035); propionyl-CoA synthetase: KPL76_01130.
  Propionyladenylate <=> Propanoate. ATP + Propanoate <=> Diphosphate + Propionyladenylate (R01354, EC 6.2.1.1, 6.2.1.17). Catalysed by acetyl-CoA synthetase: acs, KPL76_01495; propionyl-CoA synthetase: KPL76_01130.
  Propanoyl phosphate <=> Propanoyl-CoA. Propanoyl-CoA + Orthophosphate <=> Propanoyl phosphate + CoA (R00921, EC 2.3.1.8). Catalysed by phosphate acetyltransferase: pta (KPL76_05655).
  Thiamin diphosphate + 2-Oxobutanoate => 2-(alpha-Hydroxypropyl)thiamine diphosphate. 2-Oxobutanoate + Thiamin diphosphate <=> 2-(alpha-Hydroxypropyl)thiamine diphosphate + CO2 (R10996, EC 1.2.4.4). Catalysed by 2-oxoisovalerate dehydrogenase E1 component subunit alpha: KPL76_04440; 2-oxoisovalerate dehydrogenase E1 component subunit beta: KPL76_04435; 2-oxoisovalerate dehydrogenase E1 component: KPL76_03885.
  2-(alpha-Hydroxypropyl)thiamine diphosphate + Enzyme N6-(lipoyl)lysine <=> Enzyme N6-(S-propyldihydrolipoyl)lysine + Thiamin diphosphate (R10997, EC 1.2.4.4). Catalysed by 2-oxoisovalerate dehydrogenase E1 component subunit alpha: KPL76_04440; 2-oxoisovalerate dehydrogenase E1 component subunit beta: KPL76_04435; 2-oxoisovalerate dehydrogenase E1 component: KPL76_03885.
  Enzyme N6-(S-propyldihydrolipoyl)lysine => Enzyme N6-(dihydrolipoyl)lysine + Propanoyl-CoA. Propanoyl-CoA + Enzyme N6-(dihydrolipoyl)lysine <=> CoA + Enzyme N6-(S-propyldihydrolipoyl)lysine (R10998, EC 2.3.1.168). Catalysed by 2-oxoisovalerate dehydrogenase E2 component (dihydrolipoyl transacylase): KPL76_04430.
  Enzyme N6-(dihydrolipoyl)lysine => Enzyme N6-(lipoyl)lysine. Enzyme N6-(dihydrolipoyl)lysine + NAD+ <=> Enzyme N6-(lipoyl)lysine + NADH + H+ (R07618, EC 1.8.1.4). Catalysed by dihydrolipoyl dehydrogenase: lpdA (KPL76_11950), lpdA (KPL76_13940).
  Propanoate <=> Propanoyl phosphate. ATP + Propanoate <=> ADP + Propanoyl phosphate (R01353, EC 2.7.2.1). Catalysed by acetate kinase: KPL76_05660.
  Propenoyl-CoA => Propanoyl-CoA. Propanoyl-CoA + NADP+ <=> Propenoyl-CoA + NADPH + H+ (R00919, EC 1.3.1.-). Catalysed by acrylyl-CoA reductase (NADPH): KPL76_04860.
  beta-Alanine <=> 3-Oxopropanoate. beta-Alanine + 2-Oxoglutarate <=> 3-Oxopropanoate + L-Glutamate (R00908, EC 2.6.1.19). Catalysed by 4-aminobutyrate aminotransferase / (S)-3-amino-2-methylpropionate transaminase / 5-aminovalerate transaminase: KPL76_02215, gabT (KPL76_12620).
  Acetyl-CoA => Malonyl-CoA. ATP + Acetyl-CoA + HCO3- <=> ADP + Orthophosphate + Malonyl-CoA (R00742, EC 6.4.1.2). Catalysed by acetyl-CoA/propionyl-CoA/long-chain acyl-CoA carboxylase, biotin carboxylase, biotin carboxyl carrier protein: KPL76_06565.
  (S)-Methylmalonate semialdehyde => Propanoyl-CoA. (S)-Methylmalonate semialdehyde + CoA + NAD+ <=> Propanoyl-CoA + CO2 + NADH + H+ (R00935, EC 1.2.1.27). Catalysed by malonate-semialdehyde dehydrogenase (acetylating) / methylmalonate-semialdehyde dehydrogenase: KPL76_01640, KPL76_13715.
  Succinate <=> Succinyl-CoA. ATP + Succinate + CoA <=> ADP + Orthophosphate + Succinyl-CoA (R00405, EC 6.2.1.5). Catalysed by succinyl-CoA synthetase alpha subunit: sucD (KPL76_00595); succinyl-CoA synthetase beta subunit: sucC (KPL76_00600).

The pathway described above: Propanoate metabolism - Subtercola sp. PAMC28395
KEGG pathway subt00640
Class: Metabolism > Carbohydrate metabolism

Modules complete in this genome
  Methylcitrate cycle (M00982)
